Streptomycin biosynthesis - Rubinisphaera brasiliensis
KEGG pathway pbs00521
Organism: Rubinisphaera brasiliensis (Prokaryotes > Bacteria > Planctomycetota > Rubinisphaera)
Derived from the reference map by orthology, which does not show that the pathway is active here.
Class: Metabolism > Biosynthesis of other secondary metabolites

Streptomycin is an aminocyclitol-aminoglycoside antibiotic produced by Streptomyces griseus. Streptomycin consists of aminocyclitol (streptidine), 6-deoxyhexose (streptose), and N-methyl-L-glucosamine moieties, which are formed by independent biosynthetic pathways. All of the moieties are derived from D-glucose. The streptidine moiety is synthesized via myo-inositol, which is then oxidized at C-1 and transaminated to give scyllo-inosamine. After phosphorylation, the compound is transamidinated by arginine. The same procedure is repeated at the C-3 position. The streptose moiety is made from D-glucose via a dTDP-glucose pathway. The exact biosynthetic route for the N-methyl-L-glucosamine moiety is unknown, though the biosynthetic gene cluster have been proposed.

## dTDP-L-Rha biosynthesis, Glc-1P => dTDP-L-Rha (module M00793, complete in this genome)
(1) D-Glucose 1-phosphate => dTDP-glucose. dTTP + D-Glucose 1-phosphate <=> Diphosphate + dTDP-glucose (R02328, EC 2.7.7.24). Catalysed by glucose-1-phosphate thymidylyltransferase: Plabr_0534.
(2) dTDP-glucose => dTDP-4-oxo-6-deoxy-D-glucose. dTDP-glucose <=> dTDP-4-oxo-6-deoxy-D-glucose + H2O (R06513, EC 4.2.1.46). Catalysed by dTDP-glucose 4,6-dehydratase: Plabr_2765.
(3) dTDP-4-oxo-6-deoxy-D-glucose <=> dTDP-4-dehydro-beta-L-rhamnose (R06514, EC 5.1.3.13). Catalysed by dTDP-4-dehydrorhamnose 3,5-epimerase: Plabr_1602.
(4) dTDP-4-dehydro-beta-L-rhamnose => dTDP-L-rhamnose. dTDP-L-rhamnose + NADP+ <=> dTDP-4-dehydro-beta-L-rhamnose + NADPH + H+ (R02777, EC 1.1.1.133). Catalysed by dTDP-4-dehydrorhamnose reductase: Plabr_2479.

## Further reactions
- D-Glucose 1-phosphate <=> D-Glucose 6-phosphate (R08639, EC 5.4.2.2). Catalysed by phosphoglucomutase: Plabr_0528.
- 1D-myo-Inositol 3-phosphate => myo-Inositol. 1D-myo-Inositol 3-phosphate + H2O <=> myo-Inositol + Orthophosphate (R01187, EC 3.1.3.25). Catalysed by myo-inositol-1(or 4)-monophosphatase: Plabr_0722, Plabr_4686.
- myo-Inositol => 2,4,6/3,5-Pentahydroxycyclohexanone. myo-Inositol + NAD+ <=> 2,4,6/3,5-Pentahydroxycyclohexanone + NADH + H+ (R01183, EC 1.1.1.18). Catalysed by myo-inositol 2-dehydrogenase / D-chiro-inositol 1-dehydrogenase: Plabr_1057, Plabr_2187, Plabr_3220.
- D-Glucose => D-Glucose 6-phosphate. ATP + D-Glucose <=> ADP + D-Glucose 6-phosphate (R00299, EC 2.7.1.2). Catalysed by glucokinase: Plabr_1369; glucokinase: Plabr_2675.

## Compounds on the reference map, across all species
D-Glucose; D-Glucose 6-phosphate; D-Glucose 1-phosphate; myo-Inositol; Streptomycin; dTDP-4-dehydro-beta-L-rhamnose; 2,4,6/3,5-Pentahydroxycyclohexanone; dTDP-glucose; Streptidine 6-phosphate; Streptomycin 6-phosphate; 1-Amino-1-deoxy-scyllo-inositol; Dihydrostreptomycin 6-phosphate; 1-Amino-1-deoxy-scyllo-inositol 4-phosphate; 1-Guanidino-1-deoxy-scyllo-inositol 4-phosphate; 1D-1-Guanidino-3-amino-1,3-dideoxy-scyllo-inositol; dTDP-L-rhamnose; dTDP-L-dihydrostreptose; 1D-myo-Inositol 3-phosphate; 1-Guanidino-1-deoxy-scyllo-inositol; 1D-1-Guanidino-1-deoxy-3-dehydro-scyllo-inositol; O-(1->4)-alpha-L-Dihydrostreptosyl-streptidine 6-phosphate; NDP-N-methyl-L-glucosamine; N1-Amidinostreptamine 6-phosphate; dTDP-4-oxo-6-deoxy-D-glucose

## Modules complete in this genome
- dTDP-L-Rha biosynthesis, Glc-1P => dTDP-L-Rha (M00793)

## Related pathways
- Polyketide sugar unit biosynthesis
